L-homocysteine biosynthesis in Brevibacterium aurantiacum

Class: Amino-acid biosynthesis. Proteins placed by automatic annotation (unreviewed entries).

Sub-pathway: L-homocysteine from S-adenosyl-L-homocysteine
Step 1 of 1: adenosylhomocysteinase (EC 3.13.2.1). Genes: ahcY (BAUR9175_00965, A0A2A3ZNQ9), ahcY (FO013_03795, A0A556CML9)
  S-adenosyl-L-homocysteine + H2O = L-homocysteine + adenosine [RHEA:21708]
